Target: Aprt
Organism: Mus musculus (translated from human by orthology)
Identifier: P08030
Protein name: Adenine phosphoribosyltransferase

Regulation collected from pathway and interaction resources:
- Myc (Myc proto-oncogene protein) activates Aprt [SPIKE; PMID 17093053]
- Esr1 (Estrogen receptor) induces transcription of Aprt [HTRI, HTRIdb, DoRothEA confidence D; PMID 20034404]
- Transcription factors without a cited paper, each regulates transcription of Aprt: E2f4 [ARACNe-GTEx, PAZAR, RegNetwork, TRED, DoRothEA confidence A]
- Binding partners, no direction known: Aprt [HINT, HPRD; PMID 18399692, 29576532, 31160323, 15196008]